Pathway: Steroid degradation - Chryseobacterium salivictor
KEGG pathway csal00984
Organism: Chryseobacterium salivictor (Prokaryotes > Bacteria > Bacteroidota > Chryseobacterium)
Derived from the reference map by orthology, which does not show that the pathway is active here.
Only part of this genome's gene assignments is listed here.
Class: Metabolism > Xenobiotics biodegradation and metabolism

[Reactions]
- Cholesterol => Cholest-4-en-3-one. Cholesterol + Oxygen <=> Cholest-4-en-3-one + Hydrogen peroxide (R01459, EC 1.1.3.6). Catalysed by cholesterol oxidase: choA (NBC122_01676).
- 3-[(3aS,4S,5R,7aS)-5-Hydroxy-7a-methyl-1-oxooctahydro-1H-inden-4-yl]-3-oxopropanoyl-CoA => Acetyl-CoA + (3aS,4S,5R,7aS)-5-Hydroxy-7a-methyl-1-oxooctahydro-1H-indene-4-carboxyl-CoA. 3-[(3aS,4S,5R,7aS)-5-Hydroxy-7a-methyl-1-oxooctahydro-1H-inden-4-yl]-3-oxopropanoyl-CoA + CoA <=> (3aS,4S,5R,7aS)-5-Hydroxy-7a-methyl-1-oxooctahydro-1H-indene-4-carboxyl-CoA + Acetyl-CoA (R13479, EC 2.3.1.16). Catalysed by acetyl-CoA acyltransferase: fadA (NBC122_02218).
- 9-Carboxy-6-methyl-3,7-dioxononanoyl-CoA => Acetyl-CoA + 7-Carboxy-4-methyl-5-oxoheptanoyl-CoA. 9-Carboxy-6-methyl-3,7-dioxononanoyl-CoA + CoA <=> 7-Carboxy-4-methyl-5-oxoheptanoyl-CoA + Acetyl-CoA (R13483, EC 2.3.1.16). Catalysed by acetyl-CoA acyltransferase: fadA.
- 3,24-Dioxocholest-4-en-26-oyl-CoA => Propanoyl-CoA + 3-Oxochol-4-en-24-oyl-CoA. 3,24-Dioxocholest-4-en-26-oyl-CoA + CoA <=> 3-Oxochol-4-en-24-oyl-CoA + Propanoyl-CoA (R13467, EC 2.3.1.16). Catalysed by acetyl-CoA acyltransferase: fadA.
- 3,22-Dioxochol-4-en-24-oyl-CoA => Acetyl-CoA + 3-Oxopregnene-20-carboxyl-CoA. 3,22-Dioxochol-4-en-24-oyl-CoA + CoA <=> 3-Oxopregnene-20-carboxyl-CoA + Acetyl-CoA (R13471, EC 2.3.1.16). Catalysed by acetyl-CoA acyltransferase: fadA.
